Organism: Medicago truncatula
Source: MapMan bin assignment (PLAZA 5.0)

Genes assigned to this bin (4):
Medtr4g072050, Medtr5g021690, Medtr7g090330, Medtr8g076150

MapMan bin: Solute transport > primary active transport > V-type ATPase complex > membrane V0 subcomplex > subunit c
Identifier: 24.1.1.1.2
Parent bin: Solute transport > primary active transport > V-type ATPase complex > membrane V0 subcomplex
